One subsystem of EMBL GEMs Flavobacterium succinicans LMG 10402, a genome-scale metabolic model of Flavobacterium succinicans LMG 10402: 3 reactions and 4 genes.
The model file names no subsystems; reactions are grouped by the subsystem or pathway that their identifiers have in BiGG, VMH, KEGG or MetaCyc, so a group may be only a fragment of its pathway.

reaction | equation | compartment | EC | gene rule | PMID
Pyruvate carboxylase | ATP + Bicarbonate + Pyruvate → ADP + H+ + Oxaloacetate + Phosphate | cytosol | 6.4.1.1 | WP_024980246.1 | -
Pyruvate dehydrogenase (dihydrolipoamide dehydrogenase) reversible | NAD+ + Dihydrolipoamide → H+ + NADH + Lipoamide | cytosol | 1.8.1.4 | WP_024982142.1 or WP_024982621.1 | -
Oxoglutarate dehydrogenase (lipoamide) | 2-Oxoglutarate + H+ + Lipoamide ⇌ CO2 + S Succinyldihydrolipoamide | cytosol | 1.2.4.2 | WP_024979902.1 | -

Subsystem: TCA cycle